Organism: Planococcus antarcticus DSM 14505, genome GCF_001687565.2 (Bacilli); 11 of 18 orthologous groups of one pathway present.

- Pgi, Glucose-6-phosphate isomerase (COG0166; EC 5.3.1.9): BBH88_RS04700 (WP_040852467.1, 427 aa)
- PfkA, 6-phosphofructokinase, ATP- or PPi-dependent (COG0205; EC 2.7.1.11;EC 2.7.1.90): BBH88_RS07105 (WP_006830029.1, 319 aa)
- RbsK, 6-phosphofructokinase, ribokinase family (COG0524; EC 2.7.1.11): BBH88_RS03990 (WP_065537223.1, 318 aa), BBH88_RS05130 (WP_006830105.1, 364 aa), BBH88_RS09205 (WP_006829539.1, 321 aa), BBH88_RS15515 (WP_006828982.1, 293 aa), BBH88_RS15945 (WP_065536513.1, 319 aa)
- Fba, Fructose bisphosphate aldolase, class II (COG0191; EC 4.1.2.13): BBH88_RS14645 (WP_006829254.1, 286 aa)
- Fba1, Fructose bisphosphate aldolase, class I (COG3588; EC 4.1.2.13): BBH88_RS04260 (WP_006829672.1, 295 aa)
- TpiA, Triosephosphate isomerase (COG0149; EC 5.3.1.1): BBH88_RS05965 (WP_065537119.1, 253 aa)
- GapA, Glyceraldehyde-3-phosphate dehydrogenase (COG0057; EC 1.2.1.12): BBH88_RS05955 (WP_006828472.1, 335 aa), BBH88_RS07180 (WP_006831138.1, 339 aa)
- Pgk, 3-phosphoglycerate kinase (COG0126; EC 2.7.2.3): BBH88_RS05960 (WP_065537120.1, 394 aa)
- GpmI, Phosphoglycerate mutase, BPG-independent (COG0696; EC 5.4.2.12): BBH88_RS05970 (WP_065537118.1, 510 aa)
- Eno, Enolase (COG0148; EC 4.2.1.11): BBH88_RS05975 (WP_065537117.1, 431 aa)
- PykF, Pyruvate kinase (COG0469; EC 2.7.1.40): BBH88_RS07110 (WP_006830030.1, 586 aa)
Not found in this genome: Glk (COG0837), Hxk (COG5026), OxdD (COG2140), Pfk2 (COG4809), FbaB (COG1830), GpmA (COG0588), ApgM (COG3635)

Pathway or system: Glycolysis.
